AMP biosynthesis via de novo pathway in Anaerocolumna sedimenticola

Class: Purine metabolism. Proteins placed by automatic annotation (unreviewed entries).

Sub-pathway: AMP from IMP
Step 1 of 2: adenylosuccinate synthase (EC 6.3.4.4). Genes: purA (Ana3638_01235, A0A6P1TEC7)
  IMP + L-aspartate + GTP = N(6)-(1,2-dicarboxyethyl)-AMP + GDP + phosphate + 2 H(+) [RHEA:15753]
Step 2 of 2: adenylosuccinate lyase (EC 4.3.2.2). Genes: Ana3638_01555 (A0A6P1THR8)
  (2S)-2-[5-amino-1-(5-phospho-beta-D-ribosyl)imidazole-4-carboxamido]succinate = 5-amino-1-(5-phospho-beta-D-ribosyl)imidazole-4-carboxamide + fumarate [RHEA:23920]
  N(6)-(1,2-dicarboxyethyl)-AMP = fumarate + AMP [RHEA:16853]
